Cysteine biosynthesis in Syntrophotalea carbinolica DSM 2380

Genome GCF_000012885.1 (Thermodesulfobacteriota); 6 of 8 orthologous groups present.

- CysN, Sulfate adenylyltransferase large subunit (COG2895; EC 2.7.7.4): PCAR_RS09830 (WP_011341504.1, 600 aa)
  sulfate + ATP + H(+) = adenosine 5'-phosphosulfate + diphosphate
- CysC, Adenylylsulfate kinase (COG0529; EC 2.7.1.25): PCAR_RS09830 (WP_011341504.1, 600 aa)
  adenosine 5'-phosphosulfate + ATP = 3'-phosphoadenylyl sulfate + ADP + H(+)
- CysH, Phosphoadenylyl sulfate (PAPS) reductase (COG0175; EC 1.8.4.8): PCAR_RS09835 (WP_281047624.1, 297 aa), PCAR_RS09840 (WP_011341506.1, 236 aa)
  [thioredoxin]-disulfide + sulfite + adenosine 3',5'-bisphosphate + 2 H(+) = [thioredoxin]-dithiol + 3'-phosphoadenylyl sulfate
- CysI, Sulfite reductase beta subunit (hemoprotein) (COG0155; EC 1.8.1.2): PCAR_RS09825 (WP_011341503.1, 433 aa)
  hydrogen sulfide + 3 NADP(+) + 3 H2O = sulfite + 3 NADPH + 4 H(+)
- CysE, Serine acetyltransferase (COG1045; EC 2.3.1.30): PCAR_RS10310 (WP_011341605.1, 228 aa)
  L-serine + acetyl-CoA = O-acetyl-L-serine + CoA
- CysK, Cysteine synthase (COG0031; EC 2.5.1.47): PCAR_RS08585 (WP_011341262.1, 298 aa), PCAR_RS09575 (WP_011341452.1, 308 aa), PCAR_RS13275 (WP_011342195.1, 306 aa), PCAR_RS16230 (WP_011342793.1, 308 aa)
  O-acetyl-L-serine + hydrogen sulfide = L-cysteine + acetate
Not found in this genome: MET3 (COG2046), CysJ (COG0369)
